MapMan bin: Protein biosynthesis > aminoacyl-tRNA synthetase activities > glutamyl-tRNA-dependent amidotransferase complex > GatA component
Species: Cyanidioschyzon merolae
Database: MapMan bin assignment (Mercator4 X4, Ensembl Plants 39)
Identifier: 17.2.8.1
Parent bin: Protein biosynthesis > aminoacyl-tRNA synthetase activities > glutamyl-tRNA-dependent amidotransferase complex

Genes assigned to this bin (1):
- CYME_CMM318C (glutamyl-tRNA amidotransferase subunit A)
